3-deoxy-D-manno-octulosonate biosynthesis in Ventosimonas gracilis

Class: Carbohydrate biosynthesis. Proteins placed by automatic annotation (unreviewed entries).

Sub-pathway: 3-deoxy-D-manno-octulosonate from D-ribulose 5-phosphate
Step 2 of 3: 3-deoxy-8-phosphooctulonate synthase (EC 2.5.1.55). Genes: kdsA (AXE65_10430, A0A139SWZ2)
  D-arabinose 5-phosphate + phosphoenolpyruvate + H2O = 3-deoxy-alpha-D-manno-2-octulosonate-8-phosphate + phosphate [RHEA:14053]
